MapMan bin: RNA processing > RNA surveillance > non-canonical RNA decapping and decay > exoribonuclease (RAT1/XRN2)
Species: Triticum aestivum
Database: MapMan bin assignment (PLAZA 5.0)
Identifier: 16.4.3.2
Parent bin: RNA processing > RNA surveillance > non-canonical RNA decapping and decay

Genes assigned to this bin (6):
- LOC123184528 (5'-3' exoribonuclease 3)
- LOC123048516 (5'-3' exoribonuclease 3-like)
- LOC123062754 (5'-3' exoribonuclease 3)
- LOC123079919 (5'-3' exoribonuclease 3)
- LOC123071578 (5'-3' exoribonuclease 3)
- LOC123040397 (5'-3' exoribonuclease 3-like)
